One subsystem of Roseitalea-porphyridii (paromita98/RECONSTRUCTION-OF-GENOME-SCALE-METABOLIC-MODEL), a genome-scale metabolic model of Roseitalea porphyridii: 13 reactions and 1 gene.

reaction | equation | compartment | EC | gene rule | PMID
4-Carboxymethylenebut-2-en-4-olide lactonohydrolase | H2O + 4-Carboxymethylenebut-2-en-4-olide → H+ + Maleylacetate | cytosol | 3.1.1.45 | - | -
3-oxoadipate:NAD+ oxidoreductase | H+ + NADH + Maleylacetate → NAD + 3-Oxoadipate | cytosol | 1.3.1.32 | NZ_CP036532_1_1242757_1241708 | -
3-oxoadipate:NADP+ oxidoreductase | H+ + NADPH + Maleylacetate → NADP + 3-Oxoadipate | cytosol | 1.3.1.32 | NZ_CP036532_1_1242757_1241708 | -
5-fluoromuconolactone lactonohydrolase | H2O + 5-Fluoromuconolactone ⇌ 2 H+ + F- + Maleylacetate | cytosol | 3.1.1.45 | - | -
4-fluoromuconolactone lactonohydrolase | H2O + 4-Fluoromuconolactone ⇌ 2 H+ + F- + Maleylacetate | cytosol | 3.1.1.45 | - | -
Protoanemonin lactonohydrolase | H2O + Protoanemonin → H+ + cis-Acetylacrylate | cytosol | 3.1.1.45 | - | -
rxn03801 | H2O + cis-2-Chlorodienelactone → H+ + 2-Chloromaleylacetate | cytosol | 3.1.1.45 | - | -
4-carboxymethylenebut-2-en-4-olide lactonohydrolase | H2O + 2,5-Dichloro-carboxymethylenebut-2-en-4-olide → H+ + 2,5-Dichloro-4-oxohex-2-enedioate | cytosol | 3.1.1.45 | - | -
4-carboxymethylenebut-2-en-4-olide lactonohydrolase | H2O + trans-4-Carboxymethylenebut-2-en-4-olide → H+ + Maleylacetate | cytosol | 3.1.1.45 | - | -
2,3,5-trichlorodienelactone lactonohydrolase | H2O + 2,3,5-Trichlorodienelactone → H+ + 2,3,5-Trichloromaleylacetate | cytosol | 3.1.1.45 | - | -
dienelactone hydrolase | H2O + 3-Chloro-2-methyldienelactone → H+ + 3-Chloro-2-methylmaleylacetate | cytosol | 3.1.1.45 | - | -
dienelactone hydrolase | H2O + 2-Chloro-5-methyl-cis-dienelactone → H+ + 2-Chloro-5-methylmaleylacetate | cytosol | 3.1.1.45 | - | -
maleylacetate reductase | H+ + NADH + 5-Methylmaleylacetate → NAD + 2-Methyl-3-oxoadipate | cytosol | 1.3.1.32 | NZ_CP036532_1_1242757_1241708 | -

Subsystem: 3-chlorocatechol degradation II (ortho)